MapMan bin: Protein biosynthesis > mRNA quality control > NMD Nonsense-Mediated Decay > effector protein (SMG7)
Species: Lonicera japonica
Database: MapMan bin assignment (PLAZA 5.0)
Identifier: 17.3.2.6
Parent bin: Protein biosynthesis > mRNA quality control > NMD Nonsense-Mediated Decay

Genes assigned to this bin (2):
- Lj1C1093G8
- Lj2A818G16
